Phosphatidylglycerol biosynthesis in Urocynchramus pylzowi

Class: Phospholipid metabolism. Proteins placed by automatic annotation (unreviewed entries).

Sub-pathway: phosphatidylglycerol from CDP-diacylglycerol
Step 1 of 2: CDP-diacylglycerol--glycerol-3-phosphate 1-phosphatidyltransferase (EC 2.7.8.5). Genes: Pgs1 (UROPYL_R06135, A0A7K5T3D0)
  a CDP-1,2-diacyl-sn-glycerol + sn-glycerol 3-phosphate = a 1,2-diacyl-sn-glycero-3-phospho-(1'-sn-glycero-3'-phosphate) + CMP + H(+) [RHEA:12593]
